Schizosaccharomyces_pombe (Yeast-Species-GEMs, models): Riboflavin metabolism
Organism: Schizosaccharomyces pombe
12 reactions and 11 genes.

1. 3,4-dihydroxy-2-butanone-4-phosphate synthase (r_0038), EC 4.1.99.12
   D-ribulose 5-phosphate → 2-hydroxy-3-oxobutyl phosphate + formate + H+  (cytoplasm)
   Genes: RIB3_SCHPO
   KEGG R07281; MetaNetX MNXR97178

2. riboflavin synthase (r_0967), EC 2.5.1.78
   2-hydroxy-3-oxobutyl phosphate + 5-amino-6-(D-ribitylamino)uracil → 6,7-dimethyl-8-(1-D-ribityl)lumazine + 2 H2O + phosphate  (cytoplasm)
   Genes: RIB4_SCHPO
   KEGG R04457; MetaNetX MNXR97501

3. riboflavin synthase (r_0968), EC 2.5.1.9
   2 6,7-dimethyl-8-(1-D-ribityl)lumazine → 5-amino-6-(D-ribitylamino)uracil + riboflavin  (cytoplasm)
   Genes: RISA_SCHPO
   KEGG R00066; MetaNetX MNXR103430

4. riboflavin kinase (r_0965), EC 2.7.1.26
   ATP + riboflavin → ADP + FMN + H+  (cytoplasm)
   Genes: RIFK_SCHPO
   KEGG R00549; MetaNetX MNXR103429

5. FMN adenylyltransferase (r_0440), EC 2.7.7.2
   ATP + FMN + H+ → diphosphate + FAD  (cytoplasm)
   Genes: FAD1_SCHPO
   KEGG R00161; MetaNetX MNXR95501

6. acid phosphatase (secreted) (r_0116), EC 3.1.3.2
   FMN + H2O → phosphate + riboflavin  (extracellular)
   Genes: PPA2_SCHPO or PPA3_SCHPO or PPA1_SCHPO
   KEGG R00548; MetaNetX MNXR95393

7. GTP cyclohydrolase II (r_0525), EC 3.5.4.25
   GTP + 3 H2O → 2,5-diamino-4-hydroxy-6-(5-phosphoribosylamino)pyrimidine + diphosphate + formate + 2 H+  (cytoplasm)
   Genes: RIB1_SCHPO
   KEGG R00425; MetaNetX MNXR100455

8. 2,5-diamino-6-ribosylamino-4(3H)-pyrimidinone 5'-phosphate reductase (NADPH) (r_0015), EC 1.1.1.302
   2,5-diamino-4-hydroxy-6-(5-phosphoribosylamino)pyrimidine + H+ + NADPH → 2,5-diamino-6-(5-phosphono)ribitylamino-4(3H)-pyrimidinone + NADP(+)  (cytoplasm)
   Genes: RIB7_SCHPO
   KEGG R09376; MetaNetX MNXR112804

9. 2,5-diamino-6-ribitylamino-4(3H)-pyrimidinone 5'-phosphate deaminase (r_0014), EC 3.5.4.26, 5.4.99.28
   2,5-diamino-6-(5-phosphono)ribitylamino-4(3H)-pyrimidinone + H+ + H2O → 5-amino-6-(5-phosphoribitylamino)uracil + ammonium  (cytoplasm)
   Genes: YA32_SCHPO
   MetaNetX MNXR112805

10. riboflavin kinase (r_0966), EC 2.7.1.26
   ATP + riboflavin → ADP + FMN + H+  (mitochondrion)
   Genes: RIFK_SCHPO
   KEGG R00549; MetaNetX MNXR103429

11. thiamin diphosphatase (r_1032), EC 3.1.3.2
   2 H2O + TDP → H+ + 2 phosphate + thiamine  (extracellular)
   Genes: PPA2_SCHPO or PPA3_SCHPO or PPA1_SCHPO
   MetaNetX MNXR104817

12. thiamin phosphatase (r_1033), EC 3.1.3.2
   H2O + TMP → phosphate + thiamine  (extracellular)
   Genes: PPA2_SCHPO or PPA3_SCHPO or PPA1_SCHPO
   KEGG R02135; MetaNetX MNXR104823

Genes: YA32_SCHPO, RIB7_SCHPO, RIB3_SCHPO, PPA2_SCHPO, PPA3_SCHPO, PPA1_SCHPO, FAD1_SCHPO, RIB1_SCHPO, RIFK_SCHPO, RIB4_SCHPO, RISA_SCHPO